# MAPK signaling pathway - Rhinolophus hipposideros (lesser horseshoe bat)
KEGG pathway rhii04010
Organism: Rhinolophus hipposideros (lesser horseshoe bat) (Eukaryotes > Animals > Mammals > Chiroptera)
Genes are placed on KEGG's reference pathway by orthology. The organism may not use every step.
Only part of this genome's gene assignments is listed here.
Class: Environmental Information Processing > Signal transduction

Interactions and regulation (reference wiring, genes placed by orthology):
3',5'-Cyclic AMP activates RAPGEF2 and PRKACB/PRKACA.
RAPGEF2 activates NRAS group (NRAS, RRAS, RRAS2, MRAS).
NRAS group activates RAF1 and ARAF.
ARAF activates MAP2K2 by phosphorylation.
MAP2K2 phosphorylates MAPK1/MAPK3.
MAPK1/MAPK3 binds LAMTOR3/LOC308506675.
MAPK1/MAPK3 phosphorylates MAPT, PLA2G4A group (PLA2G4A, PLA2G4F, PLA2G4E, PLA2G4D), MKNK1/MKNK2, RPS6KA2 group (RPS6KA2, RPS6KA6, RPS6KA3, RPS6KA1), ELK1, ELK4 and the complex of MYC + MAX.
LAMTOR3/LOC308506675 binds MAP2K2.
RPS6KA2 group phosphorylates ATF4.
MKNK1/MKNK2 phosphorylates ATF4.
RAF1 phosphorylates MAP2K2.
PRKACB/PRKACA phosphorylates RAP1B/LOC308503469.
Diacylglycerol activates PRKCA/PRKCB/PRKCG and PRKACB/PRKACA.
PRKCA/PRKCB/PRKCG phosphorylates NRAS group and RAF1.
MAP3K14 acts indirectly on NFKB1/NFKB2/RELA.
MAP3K14 phosphorylates CHUK/IKBKB/IKBKG.
CHUK/IKBKB/IKBKG acts indirectly on NFKB1/NFKB2/RELA.
CACNA1B group (CACNA1B, CACNA1C, CACNA1D, CACNA1E, CACNA1S, CACNA2D3, CACNG1, CACNG3, CACNG7) is linked to RASGRF1/RASGRF2 and RASGRP2/RASGRP4 via Calcium cation.
RASGRP2/RASGRP4 activates NRAS group.
RASGRF1/RASGRF2 activates NRAS group.
AREG group (AREG, FGF1, FGF18, FGF16, FGF9, FGF20, FGF5, FGF7, FGF10, FGF6, FGF3, FGF4, FGF8, FGF17, FGF22, FGF23, NGF, NTF3, NTF4, INS, IGF1, IGF2, PDGFD, PDGFC, CSF1, KITLG, FLT3LG, VEGFB, PGF, VEGFD, VEGFC, HGF, ANGPT1, ANGPT2, EFNA5, EFNA2, ARTN, LOC308487018) activates EGFR group (EGFR, ERBB3, ERBB4, FGFR1, FGFR2, FGFR3, FGFR4, NGFR, NTRK1, NTRK2, IGF1R, PDGFRA, PDGFRB, CSF1R, FLT3, FLT1, FLT4, KDR, MET, EPHA2, RET, LOC308494672).
GNG12/GNG14 activates RASA2.
RASA2 inhibits NRAS group.
SOS2/SOS1 binds GRB2.
SOS2/SOS1 activates NRAS group.
GRB2 binds EGFR group.
NF1 inhibits NRAS group.
RASA1 inhibits NRAS group.
PTPN5/DUSP3 inhibits MAPK1/MAPK3 by dephosphorylation.
DUSP1 group (DUSP1, DUSP4, DUSP16, DUSP8, DUSP2, DUSP7, DUSP5) inhibits MAPK1/MAPK3 by dephosphorylation.
HSPA8 group (HSPA8, LOC308493978, LOC308495495, LOC308496009, LOC308496262, LOC308496263, LOC308507052) inhibits MAPK9/MAPK10/MAPK8.
MAPK9/MAPK10/MAPK8 binds CRK/CRKL/LOC308505122.
MAPK9/MAPK10/MAPK8 phosphorylates FOS, JUND, ELK1 and TP53.
MAPK9/MAPK10/MAPK8 inhibits NFATC1 and NFATC3 by phosphorylation.
PPP3CA group (PPP3CA, PPP3CB, PPP3CC, PPP3R2, PPP3R1) dephosphorylates NFATC1 and NFATC3.
The complex of ELK4 + ELK1 induces expression of FOS.
CDC42/RAC2/LOC308490717 activates PAK2.
MAP3K9 phosphorylates MAP2K7.
MAP2K7 phosphorylates MAPK9/MAPK10/MAPK8.
MAPK8IP1 binds MAPK9/MAPK10/MAPK8 and MAP2K7.
DUSP4 group (DUSP4, DUSP16, DUSP8, DUSP2, DUSP7, DUSP5) inhibits MAPK9/MAPK10/MAPK8 and MAPK13/MAPK14/MAPK12 by dephosphorylation.
MAPK13/MAPK14/MAPK12 phosphorylates ELK1, TP53, ELK4, DDIT3, MAX, MEF2C, MAPKAPK5, RPS6KA4 and CDC25B.
RPS6KA4 phosphorylates ATF4.
TNF activates TNFRSF1A.
TNFRSF1A is linked to TRADD (relation type not given).
TRADD activates TRAF2.
TRADD indirectly activates CASP3/LOC308497428.
CASP3/LOC308497428 activates PAK2.
TRAF2 activates MAP4K2, MAP3K5 and TAB1.
MAP3K5 phosphorylates MAP2K3.
MAP2K3 phosphorylates MAPK13/MAPK14/MAPK12.
IL1B activates IL1R1/IL1RAP.
IL1R1/IL1RAP activates MYD88.
MYD88 activates IRAK4.
FASLG activates FAS.
FAS activates DAXX.
DAXX activates MAP3K5.
Lipopolysaccharide activates CD14.
CD14 acts indirectly on TAB1.
MAP3K20 phosphorylates MAP2K7.
AKT2/AKT3/AKT1 inhibits MAP3K5 and MAP2K4/LOC308490931 by phosphorylation.
MAP2K4/LOC308490931 binds CRK/CRKL/LOC308505122 and ARRB2/ARRB1.
MAP2K4/LOC308490931 phosphorylates MAPK9/MAPK10/MAPK8.
PTPN5/DUSP3 inhibits MAPK9/MAPK10/MAPK8 and MAPK13/MAPK14/MAPK12 by dephosphorylation.
GADD45G/GADD45B activates MAP3K4.
MAP3K4 activates MAP2K3 by phosphorylation.

Genes:
CASP3 (308496667): caspase 3 [K02187; EC 3.4.22.56]
LOC308497428 (308497428): caspase 3 [K02187; EC 3.4.22.56]
DAXX (308494011): death-associated protein 6 [K02308]
NFKB1 (308496654): nuclear factor NF-kappa-B p105 subunit [K02580]
NGF (308487169): nerve growth factor, beta [K02582]
NGFR (308488610): tumor necrosis factor receptor superfamily member 16 [K02583]
PRKCA (308488212): classical protein kinase C alpha type [K02677; EC 2.7.11.13]
SOS2 (308498430): son of sevenless [K03099]
SOS1 (308505887): son of sevenless [K03099]
TNF (308492144): tumor necrosis factor superfamily, member 2 [K03156]
TNFRSF1A (308502222): tumor necrosis factor receptor superfamily member 1A [K03158]
TRADD (308490501): tumor necrosis factor receptor type 1-associated DEATH domain protein [K03171]
TRAF2 (308504960): TNF receptor-associated factor 2 [K03173; EC 2.3.2.27]
NTRK1 (308487239): neurotrophic tyrosine kinase receptor type 1 [K03176; EC 2.7.10.1]
HSPA8 (308492413): heat shock 70kDa protein 1/6/8 [K03283]
LOC308493978 (308493978): heat shock 70kDa protein 1/6/8 [K03283]
LOC308495495 (308495495): heat shock 70kDa protein 1/6/8 [K03283]
LOC308496009 (308496009): heat shock 70kDa protein 1/6/8 [K03283]
LOC308496262 (308496262): heat shock 70kDa protein 1/6/8 [K03283]
LOC308496263 (308496263): heat shock 70kDa protein 1/6/8 [K03283]
LOC308507052 (308507052): heat shock 70kDa protein 1/6/8 [K03283]
PRKACB (308500581): protein kinase A [K04345; EC 2.7.11.11]
PRKACA (308509116): protein kinase A [K04345; EC 2.7.11.11]
GNG12 (308500485): guanine nucleotide-binding protein G(I)/G(S)/G(O) subunit gamma-12 [K04347]
GNG14 (308509632): guanine nucleotide-binding protein G(I)/G(S)/G(O) subunit gamma-12 [K04347]
PPP3CA (308496719): serine/threonine-protein phosphatase 2B catalytic subunit [K04348; EC 3.1.3.16]
PPP3CB (308508435): serine/threonine-protein phosphatase 2B catalytic subunit [K04348; EC 3.1.3.16]
PPP3CC (308508711): serine/threonine-protein phosphatase 2B catalytic subunit [K04348; EC 3.1.3.16]
RASGRF1 (308494111): Ras-specific guanine nucleotide-releasing factor 1 [K04349]
RASA1 (308500032): Ras GTPase-activating protein 1 [K04352]
NTF3 (308502416): neurotrophin 3 [K04356]
FGF18 (308491652): fibroblast growth factor [K04358]
FGF16 (308494718): fibroblast growth factor [K04358]
FGF9 (308496451): fibroblast growth factor [K04358]
FGF20 (308496747): fibroblast growth factor [K04358]
FGF5 (308497215): fibroblast growth factor [K04358]
FGF7 (308498290): fibroblast growth factor [K04358]
FGF10 (308500017): fibroblast growth factor [K04358]
FGF6 (308502069): fibroblast growth factor [K04358]
FGF3 (308503060): fibroblast growth factor [K04358]
FGF4 (308503737): fibroblast growth factor [K04358]
FGF8 (308507813): fibroblast growth factor [K04358]
FGF17 (308508605): fibroblast growth factor [K04358]
FGF22 (308508887): fibroblast growth factor [K04358]
NTRK2 (308505298): neurotrophic tyrosine kinase receptor type 2 [K04360; EC 2.7.10.1]
EGFR (308510177): epidermal growth factor receptor [K04361; EC 2.7.10.1]
FGFR1 (308496344): fibroblast growth factor receptor 1 [K04362; EC 2.7.10.1]
PDGFRA (308506297): platelet-derived growth factor receptor alpha [K04363; EC 2.7.10.1]
GRB2 (308489056): growth factor receptor-bound protein 2 [K04364]
RAF1 (308507257): RAF proto-oncogene serine/threonine-protein kinase [K04366; EC 2.7.11.1]
MAP2K2 (308508648): mitogen-activated protein kinase kinase 2 [K04369; EC 2.7.12.2]
LAMTOR3 (308498597): ragulator complex protein LAMTOR3 [K04370]
LOC308506675 (308506675): ragulator complex protein LAMTOR3 [K04370]
MAPK1 (308492400): mitogen-activated protein kinase 1/3 [K04371; EC 2.7.11.24]
MAPK3 (308493891): mitogen-activated protein kinase 1/3 [K04371; EC 2.7.11.24]
MKNK1 (308501459): MAP kinase interacting serine/threonine kinase [K04372; EC 2.7.11.1]
MKNK2 (308508928): MAP kinase interacting serine/threonine kinase [K04372; EC 2.7.11.1]
RPS6KA2 (308491810): ribosomal protein S6 kinase alpha-1/2/3/6 [K04373; EC 2.7.11.1]
RPS6KA6 (308494273): ribosomal protein S6 kinase alpha-1/2/3/6 [K04373; EC 2.7.11.1]
RPS6KA3 (308494924): ribosomal protein S6 kinase alpha-1/2/3/6 [K04373; EC 2.7.11.1]
RPS6KA1 (308500395): ribosomal protein S6 kinase alpha-1/2/3/6 [K04373; EC 2.7.11.1]
ATF4 (308501708): cyclic AMP-dependent transcription factor ATF-4 [K04374]
ELK1 (308494664): ETS domain-containing protein Elk-1 [K04375]
ELK4 (308487413): ETS domain-containing protein Elk-4 [K04376]
MYC (308506816): Myc proto-oncogene protein [K04377]
FOS (308497349): proto-oncogene protein c-fos [K04379]
MAPT (308488565): microtubule-associated protein tau [K04380]
IL1R1 (308505611): interleukin 1 receptor type I [K04386]
FASLG (308486988): tumor necrosis factor ligand superfamily member 6 [K04389]
FAS (308508349): tumor necrosis factor receptor superfamily member 6 [K04390]
CD14 (308491694): monocyte differentiation antigen CD14 [K04391]
LOC308490717 (308490717): cell division control protein 42 [K04393]
CDC42 (308501025): cell division control protein 42 [K04393]
GADD45G (308505173): growth arrest and DNA-damage-inducible protein [K04402]
GADD45B (308509213): growth arrest and DNA-damage-inducible protein [K04402]
TAB1 (308501591): TAK1-binding protein 1 [K04403]
TAB2 (308496290): TAK1-binding protein 2 [K04404]
MAP4K3 (308505572): mitogen-activated protein kinase kinase kinase kinase 3 [K04406; EC 2.7.11.1]
PAK2 (308488535): p21-activated kinase 2 [K04410; EC 2.7.11.1]
MAP4K2 (308504092): mitogen-activated protein kinase kinase kinase kinase 2 [K04414; EC 2.7.11.1]
MAP3K9 (308497594): mitogen-activated protein kinase kinase kinase 9 [K04417; EC 2.7.11.25]
MAP3K20 (308498814): sterile alpha motif and leucine zipper containing kinase AZK [K04424; EC 2.7.11.25]
MAP3K5 (308496072): mitogen-activated protein kinase kinase kinase 5 [K04426; EC 2.7.11.25]
MAP3K4 (308496151): mitogen-activated protein kinase kinase kinase 4 [K04428; EC 2.7.11.25]
MAP2K4 (308488652): mitogen-activated protein kinase kinase 4 [K04430; EC 2.7.12.2]
LOC308490931 (308490931): mitogen-activated protein kinase kinase 4 [K04430; EC 2.7.12.2]
MAP2K7 (308508808): mitogen-activated protein kinase kinase 7 [K04431; EC 2.7.12.2]
MAP2K3 (308488160): mitogen-activated protein kinase kinase 3 [K04432; EC 2.7.12.2]
MAPK8IP1 (308503019): mitogen-activated protein kinase 8 interacting protein 1 [K04434]
CRK (308488887): C-crk adapter molecule crk [K04438]
CRKL (308492129): C-crk adapter molecule crk [K04438]
LOC308505122 (308505122): C-crk adapter molecule crk [K04438]
ARRB2 (308488756): beta-arrestin [K04439]
ARRB1 (308503036): beta-arrestin [K04439]
MAPK9 (308491899): mitogen-activated protein kinase 8/9/10 (c-Jun N-terminal kinase) [K04440; EC 2.7.11.24]
MAPK10 (308493796): mitogen-activated protein kinase 8/9/10 (c-Jun N-terminal kinase) [K04440; EC 2.7.11.24]
MAPK8 (308508380): mitogen-activated protein kinase 8/9/10 (c-Jun N-terminal kinase) [K04440; EC 2.7.11.24]
MAPK13 (308495952): p38 MAP kinase [K04441; EC 2.7.11.24]
MAPK14 (308495953): p38 MAP kinase [K04441; EC 2.7.11.24]
MAPK12 (308501737): p38 MAP kinase [K04441; EC 2.7.11.24]
MAPKAPK5 (308492222): mitogen-activated protein kinase-activated protein kinase 5 [K04442; EC 2.7.11.1]
NFATC1 (308509949): nuclear factor of activated T-cells, cytoplasmic 1 [K04446]
JUND (308509171): transcription factor jun-D [K04449]
TP53 (308489091): tumor protein p53 [K04451]
DDIT3 (308502442): DNA damage-inducible transcript 3 [K04452]
MAX (308498084): Max protein [K04453]
MEF2C (308500058): MADS-box transcription enhancer factor 2C [K04454]
AKT2 (308490466): RAC serine/threonine-protein kinase [K04456; EC 2.7.11.1]
AKT3 (308493304): RAC serine/threonine-protein kinase [K04456; EC 2.7.11.1]
AKT1 (308497689): RAC serine/threonine-protein kinase [K04456; EC 2.7.11.1]
DUSP4 (308496352): dual specificity protein phosphatase [K04459; EC 3.1.3.16, 3.1.3.48]
DUSP16 (308502272): dual specificity protein phosphatase [K04459; EC 3.1.3.16, 3.1.3.48]
DUSP8 (308503609): dual specificity protein phosphatase [K04459; EC 3.1.3.16, 3.1.3.48]
DUSP2 (308505508): dual specificity protein phosphatase [K04459; EC 3.1.3.16, 3.1.3.48]
DUSP7 (308507225): dual specificity protein phosphatase [K04459; EC 3.1.3.16, 3.1.3.48]
DUSP5 (308508085): dual specificity protein phosphatase [K04459; EC 3.1.3.16, 3.1.3.48]
PPM1B (308505954): protein phosphatase 1B [K04461; EC 3.1.3.16]
MAPK7 (308488529): mitogen-activated protein kinase 7 [K04464; EC 2.7.11.24]
MAP3K14 (308488453): mitogen-activated protein kinase kinase kinase 14 [K04466; EC 2.7.11.25]
CHUK (308507894): inhibitor of nuclear factor kappa-B kinase subunit alpha [K04467; EC 2.7.11.10]
NLK (308488548): nemo like kinase [K04468; EC 2.7.11.24]
NFKB2 (308508303): nuclear factor of kappa light polypeptide gene enhancer in B-cells 2 [K04469]
IL1B (308506043): interleukin 1 beta [K04519]
INS (308504017): insulin [K04526]
IL1RAP (308505280): interleukin 1 receptor accessory protein [K04723]
MYD88 (308507387): myeloid differentiation primary response protein MyD88 [K04729]
IRAK4 (308502265): interleukin-1 receptor-associated kinase 4 [K04733; EC 2.7.11.1]
RELA (308504232): transcription factor p65 [K04735]
CACNA1B (308505333): voltage-dependent calcium channel N type alpha-1B [K04849]
CACNA1C (308501977): voltage-dependent calcium channel L type alpha-1C [K04850]
CACNA1D (308507715): voltage-dependent calcium channel L type alpha-1D [K04851]
CACNA1E (308486997): voltage-dependent calcium channel R type alpha-1E [K04852]
CACNA1S (308493141): voltage-dependent calcium channel L type alpha-1S [K04857]
CACNA2D3 (308507716): voltage-dependent calcium channel alpha-2/delta-3 [K04860]
CACNG1 (308488314): voltage-dependent calcium channel gamma-1 [K04866]
CACNG3 (308493617): voltage-dependent calcium channel gamma-3 [K04868]
CACNG7 (308490321): voltage-dependent calcium channel gamma-7 [K04872]
ERBB3 (308502591): receptor tyrosine-protein kinase erbB-3 [K05084; EC 2.7.10.1]
ERBB4 (308499395): receptor tyrosine-protein kinase erbB-4 [K05085; EC 2.7.10.1]
IGF1R (308493949): insulin-like growth factor 1 receptor [K05087; EC 2.7.10.1]
PDGFRB (308491704): platelet-derived growth factor receptor beta [K05089; EC 2.7.10.1]
CSF1R (308491481): macrophage colony-stimulating factor 1 receptor [K05090; EC 2.7.10.1]
FLT3 (308496532): fms-related tyrosine kinase 3 [K05092; EC 2.7.10.1]
FGFR2 (308507861): fibroblast growth factor receptor 2 [K05093; EC 2.7.10.1]
FGFR3 (308495614): fibroblast growth factor receptor 3 [K05094; EC 2.7.10.1]
FGFR4 (308491507): fibroblast growth factor receptor 4 [K05095; EC 2.7.10.1]
LOC308494672 (308494672): FMS-like tyrosine kinase 1 [K05096; EC 2.7.10.1]
FLT1 (308496529): FMS-like tyrosine kinase 1 [K05096; EC 2.7.10.1]
FLT4 (308491720): FMS-like tyrosine kinase 4 [K05097; EC 2.7.10.1]
KDR (308500102): kinase insert domain protein receptor [K05098; EC 2.7.10.1]
MET (308493087): proto-oncogene tyrosine-protein kinase Met [K05099; EC 2.7.10.1]
EPHA2 (308500646): Eph receptor A2 [K05103; EC 2.7.10.1]
RET (308508425): proto-oncogene tyrosine-protein kinase Ret [K05126; EC 2.7.10.1]
VEGFD (308495423): vascular endothelial growth factor C/D [K05449]
VEGFC (308496922): vascular endothelial growth factor C/D [K05449]
PDGFD (308503664): platelet derived growth factor C/D [K05450]
PDGFC (308509594): platelet derived growth factor C/D [K05450]
CSF1 (308487613): macrophage colony-stimulating factor 1 [K05453]
FLT3LG (308489669): fms-related tyrosine kinase 3 ligand [K05454]
IGF1 (308502349): insulin-like growth factor 1 [K05459]
HGF (308510175): hepatocyte growth factor [K05460]
KITLG (308502074): KIT ligand [K05461]
LOC308487018 (308487018): ephrin-A [K05462]
EFNA5 (308499642): ephrin-A [K05462]
EFNA2 (308509046): ephrin-A [K05462]
ANGPT1 (308506478): angiopoietin 1 [K05465]
ANGPT2 (308497010): angiopoietin 2 [K05466]
CDC25B (308491054): M-phase inducer phosphatase 2 [K05866; EC 3.1.3.48]
PPP3R2 (308504998): serine/threonine-protein phosphatase 2B regulatory subunit [K06268]
PPP3R1 (308506317): serine/threonine-protein phosphatase 2B regulatory subunit [K06268]
IKBKB (308497013): inhibitor of nuclear factor kappa-B kinase subunit beta [K07209; EC 2.7.11.10]
IKBKG (308495469): inhibitor of nuclear factor kappa-B kinase subunit gamma [K07210]
NRAS (308487838): GTPase NRas [K07828]
RRAS (308489560): Ras-related protein R-Ras [K07829]
RRAS2 (308504237): Ras-related protein R-Ras2 [K07830]
MRAS (308507407): Ras-related protein M-Ras [K07831]
RAP1B (308502696): Ras-related protein Rap-1B [K07836]
LOC308503469 (308503469): Ras-related protein Rap-1B [K07836]
RAC2 (308502058): Ras-related C3 botulinum toxin substrate 2 [K07860]
RAPGEF2 (308509611): Rap guanine nucleotide exchange factor 2 [K08018]
NF1 (308489134): neurofibromin 1 [K08052]
RASA2 (308507518): Ras GTPase-activating protein 2 [K08053]
ARAF (308494660): A-Raf proto-oncogene serine/threonine-protein kinase [K08845; EC 2.7.11.1]
AREG (308498078): amphiregulin [K09782]
RASGRF2 (308499440): Ras-specific guanine nucleotide-releasing factor 2 [K12326]
RASGRP2 (308503129): RAS guanyl-releasing protein 2 [K12361]
RASGRP4 (308490558): RAS guanyl-releasing protein 4 [K12363]
NTF4 (308489986): neurotrophin 4 [K12457]
TGFB1 (308490146): transforming growth factor beta-1 [K13375]
TGFB2 (308493298): transforming growth factor beta-2 [K13376]
TGFB3 (308497375): transforming growth factor beta-3 [K13377]
IGF2 (308504016): insulin-like growth factor 2 [K13769]
PLA2G4A (308487767): cytosolic phospholipase A2 [K16342; EC 3.1.1.4]
PLA2G4F (308497563): cytosolic phospholipase A2 [K16342; EC 3.1.1.4]
PLA2G4E (308497718): cytosolic phospholipase A2 [K16342; EC 3.1.1.4]
PLA2G4D (308498174): cytosolic phospholipase A2 [K16342; EC 3.1.1.4]
RPS6KA4 (308504248): ribosomal protein S6 kinase alpha-4 [K16510; EC 2.7.11.1]
VEGFB (308504274): vascular endothelial growth factor B [K16858]
PGF (308497632): placenta growth factor [K16859]
NFATC3 (308490442): nuclear factor of activated T-cells, cytoplasmic 3 [K17333]
DUSP3 (308488431): dual specificity protein phosphatase 3 [K17614; EC 3.1.3.16, 3.1.3.48]
PTPN5 (308504012): tyrosine-protein phosphatase non-receptor type 5 [K18018; EC 3.1.3.48]
FGF1 (308491451): fibroblast growth factor 1 [K18496]
PRKCB (308493456): classical protein kinase C beta type [K19662; EC 2.7.11.13]
PRKCG (308490169): classical protein kinase C gamma type [K19663; EC 2.7.11.13]
DUSP1 (308491638): dual specificity protein phosphatase 1 [K21278; EC 3.1.3.16, 3.1.3.48]
FGF23 (308502437): fibroblast growth factor 23 [K22428]
ARTN (308500541): artemin [K25415]
